Pathway: O-Antigen nucleotide sugar biosynthesis - Pantoea allii
KEGG pathway palt00541
Organism: Pantoea allii (Prokaryotes > Bacteria > Enterobacteria > Pantoea)
Genes are placed on KEGG's reference pathway by orthology. The organism may not use every step.
Only part of this genome's gene assignments is listed here.
Class: Metabolism > Glycan biosynthesis and metabolism

GDP-L-Fuc biosynthesis, GDP-Man => GDP-L-Fuc (module M01016, complete in this genome):
1) GDP-mannose => GDP-4-dehydro-6-deoxy-D-mannose. GDP-mannose <=> GDP-4-dehydro-6-deoxy-D-mannose + H2O (R00888, EC 4.2.1.47). Catalysed by GDPmannose 4,6-dehydratase: gmd (ACRPH8_07980).
2) GDP-4-dehydro-6-deoxy-D-mannose => GDP-L-fucose. GDP-L-fucose + NADP+ <=> GDP-4-dehydro-6-deoxy-D-mannose + NADPH + H+ (R05692, EC 1.1.1.271). Catalysed by GDP-L-fucose synthase: fcl (ACRPH8_07985).

CMP-KDO biosynthesis, ribulose-5P => CMP-KDO (module M00063, partly present):
1) D-Ribulose 5-phosphate <=> D-Arabinose 5-phosphate. Reaction R01530.
2) D-Arabinose 5-phosphate => 3-Deoxy-D-manno-octulosonate 8-phosphate. Reaction R03254.
3) 3-Deoxy-D-manno-octulosonate 8-phosphate => 3-Deoxy-D-manno-octulosonate. 3-Deoxy-D-manno-octulosonate 8-phosphate + H2O <=> 3-Deoxy-D-manno-octulosonate + Orthophosphate (R03350, EC 3.1.3.45). Catalysed by 3-deoxy-D-manno-octulosonate 8-phosphate phosphatase (KDO 8-P phosphatase): kdsC (ACRPH8_19780).
4) 3-Deoxy-D-manno-octulosonate => CMP-3-deoxy-D-manno-octulosonate. CTP + 3-Deoxy-D-manno-octulosonate <=> Diphosphate + CMP-3-deoxy-D-manno-octulosonate (R03351, EC 2.7.7.38). Catalysed by 3-deoxy-manno-octulosonate cytidylyltransferase (CMP-KDO synthetase): kdsB (ACRPH8_14920).

Further reactions:
- UDP-L-Ara4O => UDP-L-Ara4N. UDP-L-Ara4O + L-Glutamate <=> UDP-L-Ara4N + 2-Oxoglutarate (R07659, EC 2.6.1.87). Catalysed by UDP-4-amino-4-deoxy-L-arabinose-oxoglutarate aminotransferase: arnB (ACRPH8_22075).
- UDP-L-Ara4FN => Undecaprenyl phosphate alpha-L-Ara4FN. UDP-L-Ara4FN + di-trans,poly-cis-Undecaprenyl phosphate <=> Undecaprenyl phosphate alpha-L-Ara4FN + UDP (R07661, EC 2.4.2.53). Catalysed by undecaprenyl-phosphate 4-deoxy-4-formamido-L-arabinose transferase: arnC (ACRPH8_22080).
- Sedoheptulose 7-phosphate <=> D-glycero-beta-D-manno-Heptose 7-phosphate (R05645, EC 5.3.1.28). Catalysed by D-sedoheptulose 7-phosphate isomerase: lpcA (ACRPH8_17545).
- ADP-D-glycero-beta-D-manno-heptose <=> ADP-L-glycero-beta-D-manno-heptose (R05176, EC 5.1.3.20). Catalysed by ADP-L-glycero-D-manno-heptose 6-epimerase: rfaD (ACRPH8_00730).
- dTDP-glucose => dTDP-4-oxo-6-deoxy-D-glucose. dTDP-glucose <=> dTDP-4-oxo-6-deoxy-D-glucose + H2O (R06513, EC 4.2.1.46). Catalysed by dTDP-glucose 4,6-dehydratase: rfbB (ACRPH8_07940).
- Sedoheptulose 7-phosphate <=> D-glycero-alpha-D-manno-Heptose 7-phosphate (R09769, EC 5.3.1.28). Catalysed by D-sedoheptulose 7-phosphate isomerase: lpcA.
- N-Acetyl-alpha-D-glucosamine 1-phosphate => UDP-N-acetyl-alpha-D-glucosamine. UTP + N-Acetyl-alpha-D-glucosamine 1-phosphate <=> Diphosphate + UDP-N-acetyl-alpha-D-glucosamine (R00416, EC 2.7.7.23). Catalysed by bifunctional UDP-N-acetylglucosamine pyrophosphorylase / glucosamine-1-phosphate N-acetyltransferase: glmU (ACRPH8_00290).

Modules complete in this genome:
- ADP-LDmanHep biosynthesis, sedoheptulose-7P => ADP-LDmanHep (M00064)
- Und-P-alpha-L-Ara4N biosynthesis, UDP-Glc => UDP-L-Ara4FN => Und-P-alpha-L-Ara4N (M00761)
- GDP-L-Fuc biosynthesis, GDP-Man => GDP-L-Fuc (M01016)
